Cofactor and Prosthetic Group Biosynthesis in Bacillus fumarioli NBRC 102428
Subsystem of EMBL GEMs Bacillus fumarioli NBRC 102428, a genome-scale metabolic model of Bacillus fumarioli NBRC 102428. It holds 95 reactions and 89 genes.
The model file names no subsystems; reactions are grouped by the subsystem or pathway that their identifiers have in BiGG, VMH, KEGG or MetaCyc, so a group may be only a fragment of its pathway.

1. Acyl-carrier protein synthase (ACPS1), EC 2.7.8.7
   Apoprotein + CoA => Acyl carrier protein + H+ + Adenosine 3',5'-bisphosphate  (cytosol)
   Genes: WP_066369977.1

2. 4-amino-4-deoxychorismate synthase (ADCS), EC 2.6.1.85
   Chorismate + L-Glutamine => 4-amino-4-deoxychorismate + L-Glutamate  (cytosol)
   Genes: WP_066369105.1

3. 4-aminobenzoate synthase (ADCL), EC 4.1.3.38
   4-amino-4-deoxychorismate => 4-Aminobenzoate + H+ + Pyruvate  (cytosol)
   Genes: WP_066369105.1 or WP_084361100.1

4. Dihydropteroate synthase (DHPS2), EC 2.5.1.15
   4-Aminobenzoate + 6-hydroxymethyl-dihydropterin pyrophosphate => Dihydropteroate + Diphosphate  (cytosol)
   Genes: WP_066368097.1

5. Dihydrofolate synthase (DHFS), EC 6.3.2.17
   ATP + Dihydropteroate + L-Glutamate => ADP + 7,8-Dihydrofolate + H+ + Phosphate  (cytosol)
   Genes: WP_066365837.1

6. Dihydrofolate reductase (DHFR), EC 1.5.1.3
   7,8-Dihydrofolate + H+ + NADPH <=> NADP+ + 5,6,7,8-Tetrahydrofolate  (cytosol)
   Genes: WP_066368294.1

7. 1-deoxy-D-xylulose 5-phosphate synthase (DXPS), EC 2.2.1.7
   Glyceraldehyde 3-phosphate + H+ + Pyruvate => CO2 + 1-deoxy-D-xylulose 5-phosphate  (cytosol)
   Genes: WP_066365814.1

8. 1-deoxy-D-xylulose reductoisomerase (DXPRIi), EC 1.1.1.267
   1-deoxy-D-xylulose 5-phosphate + H+ + NADPH => 2-C-methyl-D-erythritol 4-phosphate + NADP+  (cytosol)
   Genes: WP_066364967.1

9. 2-C-methyl-D-erythritol 4-phosphate cytidylyltransferase (MEPCT), EC 2.7.7.60
   2-C-methyl-D-erythritol 4-phosphate + CTP + H+ => 4-(cytidine 5'-diphospho)-2-C-methyl-D-erythritol + Diphosphate  (cytosol)
   Genes: WP_066366271.1

10. 4-(cytidine 5'-diphospho)-2-C-methyl-D-erythritol kinase (CDPMEK), EC 2.7.1.148
   4-(cytidine 5'-diphospho)-2-C-methyl-D-erythritol + ATP => 2-phospho-4-(cytidine 5'-diphospho)-2-C-methyl-D-erythritol + ADP + H+  (cytosol)
   Genes: WP_066371823.1

11. 2-C-methyl-D-erythritol 2,4-cyclodiphosphate synthase (MECDPS), EC 4.6.1.12
   2-phospho-4-(cytidine 5'-diphospho)-2-C-methyl-D-erythritol => 2-C-methyl-D-erythritol 2,4-cyclodiphosphate + CMP  (cytosol)
   Genes: WP_066366273.1

12. 2C-methyl-D-erythritol 2,4 cyclodiphosphate dehydratase (MECDPDH2)
   2-C-methyl-D-erythritol 2,4-cyclodiphosphate + NADH => 1-hydroxy-2-methyl-2-(E)-butenyl 4-diphosphate + H2O + NAD+  (cytosol)
   Genes: WP_066368785.1 or WP_066370442.1

13. 1-hydroxy-2-methyl-2-(E)-butenyl 4-diphosphate reductase (dmpp) (DMPPS), EC 1.17.1.2
   H+ + 1-hydroxy-2-methyl-2-(E)-butenyl 4-diphosphate + NADH => Dimethylallyl diphosphate + H2O + NAD+  (cytosol)
   Genes: WP_066366510.1 or WP_066370425.1

14. Dimethylallyltranstransferase (DMATT), EC 2.5.1.1
   Dimethylallyl diphosphate + Isopentenyl diphosphate => Geranyl diphosphate + Diphosphate  (cytosol)
   Genes: WP_066365818.1

15. Geranyltranstransferase (GRTT), EC 2.5.1.10
   Geranyl diphosphate + Isopentenyl diphosphate => Farnesyl diphosphate + Diphosphate  (cytosol)
   Genes: WP_066365818.1

16. Octaprenyl pyrophosphate synthase (OCTDPS), EC 2.5.1.90
   Farnesyl diphosphate + 5 Isopentenyl diphosphate => All-trans-Octaprenyl diphosphate + 5 Diphosphate  (cytosol)

17. 1,4-dihydroxy-2-naphthoate octaprenyltransferase (DHNAOT)
   1,4-Dihydroxy-2-naphthoate + All-trans-Octaprenyl diphosphate => 2-Demethylmenaquinone 8 + CO2 + H+ + Diphosphate  (cytosol)

18. Undecaprenyl diphosphate synthase (UDCPDPS), EC 2.5.1, 2.5.1.31, 2.5.1.
   Farnesyl diphosphate + 8 Isopentenyl diphosphate => 8 Diphosphate + Undecaprenyl diphosphate  (cytosol)

19. Isopentenyl-diphosphate D-isomerase (IPDDI), EC 5.3.3.2
   Isopentenyl diphosphate <=> Dimethylallyl diphosphate  (cytosol)
   Genes: WP_066366508.1

20. 1-hydroxy-2-methyl-2-(E)-butenyl 4-diphosphate reductase (ipdp) (IPDPS), EC 1.17.1.2
   H+ + 1-hydroxy-2-methyl-2-(E)-butenyl 4-diphosphate + NADH => H2O + Isopentenyl diphosphate + NAD+  (cytosol)
   Genes: WP_066366510.1 or WP_066370425.1

21. Thiazole phosphate synthesis (THZPSN3)
   ATP + Dehydroglycine + 1-deoxy-D-xylulose 5-phosphate + H+ + IscS with bound sulfur + NADPH => 4-Methyl-5-(2-phosphoethyl)-thiazole + AMP + CO2 + 2 H2O + IscS sulfur acceptor protein + NADP+ + Diphosphate  (cytosol)
   Genes: WP_066365397.1 and WP_066368176.1 and WP_066368186.1 and WP_084361013.1

22. Thiamine-phosphate diphosphorylase (TMPPP), EC 2.5.1.3
   2-Methyl-4-amino-5-hydroxymethylpyrimidine diphosphate + 4-Methyl-5-(2-phosphoethyl)-thiazole + H+ => Diphosphate + Thiamin monophosphate  (cytosol)
   Genes: WP_066369301.1

23. Thiamine-phosphate kinase (TMPK), EC 2.7.4.16
   ATP + Thiamin monophosphate => ADP + Thiamine diphosphate  (cytosol)

24. ISC Cysteine desulfuration (ICYSDS)
   L-Cysteine + IscS sulfur acceptor protein => L-Alanine + IscS with bound sulfur  (cytosol)
   Genes: WP_066365397.1

25. MoaD sulfuration (nadh, assumed) (MOADSUx)
   IscS with bound sulfur + MoaD Protein with bound AMP + NADH => AMP + IscS sulfur acceptor protein + MoaD Protein with thiocarboxylate + NAD+  (cytosol)
   Genes: WP_066365397.1 and WP_066372527.1

26. Molybdopterin synthase (MPTS)
   Cyclic pyranopterin monophosphate + Cu2+ + 2 MoaD Protein with thiocarboxylate => 5 H+ + 2 MoaD Protein with carboxylate + Molybdopterin  (cytosol)
   Genes: WP_066372527.1 and WP_066372534.1

27. Molybdopterin synthase sulfurylase (MPTSS)
   ATP + H+ + MoaD Protein with carboxylate => MoaD Protein with bound AMP + Diphosphate  (cytosol)
   Genes: WP_066365468.1

28. Molybdopterin adenylyltransferase (MPTAT), EC 2.7.7.75
   ATP + H+ + Molybdopterin => Adenylated molybdopterin + Diphosphate  (cytosol)
   Genes: WP_066372614.1

29. Bis-molybdenum cofactor synthase (BMOCOS)
   Molybdenum cofactor + Adenylated molybdopterin => AMP + Bis-molybdenum cofactor + Cu2+  (cytosol)
   Genes: WP_066367800.1

30. Bis-molybdopterin guanine dinucleotide synthase (single GDP) (BMOGDS1)
   Bis-molybdenum cofactor + GTP + H+ => Bis-molybdopterin mono-guanine dinucleotide + Diphosphate  (cytosol)
   Genes: WP_066372530.1

31. Bis-molybdopterin guanine dinucleotide synthase (BMOGDS2)
   Bis-molybdopterin mono-guanine dinucleotide + GTP + H+ => Bis-molybdopterin guanine dinucleotide + Diphosphate  (cytosol)
   Genes: WP_066372530.1

32. Molybdenum cofactor synthase (MOCOS)
   2 H+ + Molybdate + Adenylated molybdopterin => AMP + Cu2+ + H2O + Molybdenum cofactor  (cytosol)
   Genes: WP_066367800.1

33. Glutamyl-tRNA synthetase (GLUTRS), EC 6.1.1.24
   ATP + L-Glutamate + TRNA (Glu) => AMP + L-Glutamyl-tRNA(Glu) + Diphosphate  (cytosol)
   Genes: WP_066366274.1

34. Glutamyl-tRNA reductase (GLUTRR), EC 1.2.1.70
   L-Glutamyl-tRNA(Glu) + H+ + NADPH => L-Glutamate 1-semialdehyde + NADP+ + TRNA (Glu)  (cytosol)
   Genes: WP_066365863.1

35. Glutamate-1-semialdehyde aminotransferase (G1SAT), EC 5.4.3.8
   L-Glutamate 1-semialdehyde <=> 5-Amino-4-oxopentanoate  (cytosol)
   Genes: WP_066365853.1 or WP_066369478.1

36. Porphobilinogen synthase (PPBNGS), EC 4.2.1.24
   2 5-Amino-4-oxopentanoate => H+ + 2 H2O + Porphobilinogen  (cytosol)
   Genes: WP_066365993.1

37. Hydroxymethylbilane synthase (HMBS), EC 4.3.1.8
   H2O + 4 Porphobilinogen => Hydroxymethylbilane + 4 Ammonium  (cytosol)
   Genes: WP_066365858.1

38. Uroporphyrinogen-III synthase (UPP3S), EC 4.2.1.75
   Hydroxymethylbilane => H2O + Uroporphyrinogen III  (cytosol)
   Genes: WP_066365855.1

39. Uroporphyrinogen methyltransferase (UPP3MT), EC 2.1.1.107
   2 S-Adenosyl-L-methionine + Uroporphyrinogen III => 2 S-Adenosyl-L-homocysteine + Dihydrosirohydrochlorin + H+  (cytosol)
   Genes: WP_066365855.1

40. Sirohydrochlorin dehydrogenase (NAD) (SHCHD2), EC 1.3.1.76
   Dihydrosirohydrochlorin + NAD+ => H+ + NADH + Sirohydrochlorin  (cytosol)
   Genes: WP_066367072.1

41. Sirohydrochlorin ferrochelatase (SHCHF), EC 4.99.1.4
   Fe2+ + Sirohydrochlorin => 3 H+ + Siroheme  (cytosol)
   Genes: WP_066367072.1

42. Uroporphyrinogen decarboxylase (uroporphyrinogen III) (UPPDC1), EC 4.1.1.37
   4 H+ + Uroporphyrinogen III => 4 CO2 + Coproporphyrinogen III  (cytosol)
   Genes: WP_066368003.1

43. Coproporphyrinogen oxidase (O2 required) (CPPPGO), EC 1.3.3.3
   Coproporphyrinogen III + 2 H+ + O2 => 2 CO2 + 2 H2O + Protoporphyrinogen IX  (cytosol)
   Genes: WP_066367899.1 or WP_066367956.1

44. Protoporphyrinogen oxidase (aerobic) (PPPGO), EC 1.3.3.4
   1.5 O2 + Protoporphyrinogen IX => 3 H2O + Protoporphyrin  (cytosol)
   Genes: WP_066371229.1 or WP_066372134.1 or WP_066372662.1

45. Ferrochelatase (FCLT), EC 4.99.1.1
   Fe2+ + Protoporphyrin => 2 H+ + Protoheme  (cytosol)

46. S-adenosylmethione:2-demthylmenaquinole methyltransferase (menaquinone 8) (AMMQLT8), EC 2.1.1.163
   2-Demethylmenaquinol 8 + S-Adenosyl-L-methionine => S-Adenosyl-L-homocysteine + H+ + Menaquinol 8  (cytosol)

47. 5-amino-6-(5-phosphoribosylamino)uracil reductase (APRAUR), EC 1.1.1.193
   5-Amino-6-(5'-phosphoribosylamino)uracil + H+ + NADPH => 5-Amino-6-(5'-phosphoribitylamino)uracil + NADP+  (cytosol)
   Genes: WP_066366680.1

48. Pyrimidine phosphatase (PMDPHT), EC 3.1.3.-
   5-Amino-6-(5'-phosphoribitylamino)uracil + H2O => 4-(1-D-Ribitylamino)-5-aminouracil + Phosphate  (cytosol)

49. Riboflavin synthase (RBFSa), EC 2.5.1.78
   4-(1-D-Ribitylamino)-5-aminouracil + 3,4-dihydroxy-2-butanone 4-phosphate => 6,7-Dimethyl-8-(1-D-ribityl)lumazine + 2 H2O + Phosphate  (cytosol)
   Genes: WP_066366674.1 or (WP_066366674.1 and WP_066366762.1)

50. Riboflavin synthase (RBFSb), EC 2.5.1.9
   2 6,7-Dimethyl-8-(1-D-ribityl)lumazine => 4-(1-D-Ribitylamino)-5-aminouracil + Riboflavin  (cytosol)
   Genes: WP_066366674.1 and WP_066366762.1

51. Riboflavin kinase (RBFK), EC 2.7.1.26
   ATP + Riboflavin => ADP + FMN + H+  (cytosol)
   Genes: WP_066364940.1

52. FMN adenylyltransferase (FMNAT), EC 2.7.7.2
   ATP + FMN + H+ => FAD + Diphosphate  (cytosol)
   Genes: WP_066364940.1

53. FMN reductase (FMNRx), EC 1.5.1.42
   FMN + H+ + NADH => Reduced FMN + NAD+  (cytosol)
   Genes: WP_066369664.1

54. Aspartate 1-decarboxylase (ASP1DC), EC 4.1.1.15
   L-Aspartate + H+ => Beta-Alanine + CO2  (cytosol)
   Genes: WP_066369831.1

55. Pantothenate synthase (PANTS), EC 6.3.2.1
   Beta-Alanine + ATP + (R)-Pantoate => AMP + H+ + (R)-Pantothenate + Diphosphate  (cytosol)
   Genes: WP_066369833.1

56. Pantothenate kinase (PNTK), EC 2.7.1.33
   ATP + (R)-Pantothenate => D-4'-Phosphopantothenate + ADP + H+  (cytosol)
   Genes: WP_066368106.1

57. L-aspartate oxidase (ASPO6), EC 1.4.3.16
   L-Aspartate + O2 => H+ + Hydrogen peroxide + Iminoaspartate  (cytosol)
   Genes: WP_066371209.1

58. Quinolinate synthase (QULNS), EC 2.5.1.72
   Dihydroxyacetone phosphate + Iminoaspartate => 2 H2O + Phosphate + Quinolinate  (cytosol)
   Genes: WP_084361103.1

59. Nicotinate-nucleotide diphosphorylase (carboxylating) (NNDPR), EC 2.4.2.19
   2 H+ + 5-Phospho-alpha-D-ribose 1-diphosphate + Quinolinate => CO2 + Nicotinate D-ribonucleotide + Diphosphate  (cytosol)
   Genes: WP_066371207.1

60. Biotin synthase (BTS3r), EC 2.8.1.6
   Dethiobiotin + 2 Sulfur <=> Biotin + Hydrogen sulfide  (cytosol)
   Genes: WP_066367883.1 or WP_066369786.1

61. Cobinamide adenyltransferase (CBIAT), EC 2.5.1.17
   ATP + Cobinamide + H+ <=> Adenosyl cobinamide + Inorganic triphosphate  (cytosol)
   Genes: WP_084361034.1

62. Cob(I)alamin adenosyltransferase (CBLAT), EC 2.5.1.17
   ATP + Cob(I)alamin + H+ <=> Adenosylcobalamin + Inorganic triphosphate  (cytosol)
   Genes: WP_084361034.1

63. Cobinamide adenyltransferase (CBIAT_DELETE)
   ATP + Cobinamide + H2O => Adenosyl cobinamide + Phosphate + Diphosphate  (cytosol)
   Genes: WP_084361034.1

64. Cob(I)alamin adenosyltransferase (CBLAT_DELETE), EC 2.5.1.17
   ATP + Cob(I)alamin + H2O => Adenosylcobalamin + Phosphate + Diphosphate  (cytosol)
   Genes: WP_084361034.1

65. Cyclic pyranopterin monophosphate synthase (CPMPS), EC 4.1.99.18
   GTP + H2O => Cyclic pyranopterin monophosphate + Diphosphate  (cytosol)

66. 3,4-Dihydroxy-2-butanone-4-phosphate synthase (DB4PS), EC 4.1.99.12
   D-Ribulose 5-phosphate => 3,4-dihydroxy-2-butanone 4-phosphate + Formate + H+  (cytosol)
   Genes: WP_066366678.1

67. GTP cyclohydrolase I (GTPCI), EC 3.5.4.16
   GTP + H2O => 2-Amino-4-hydroxy-6-(erythro-1,2,3-trihydroxypropyl)dihydropteridine triphosphate + Formate + H+  (cytosol)
   Genes: WP_066366490.1 or WP_066367181.1

68. Dihydroneopterin triphosphate pyrophosphatase (DNTPPA), EC 3.6.1.67
   2-Amino-4-hydroxy-6-(erythro-1,2,3-trihydroxypropyl)dihydropteridine triphosphate + H2O => Dihydroneopterin monophosphate + H+ + Diphosphate  (cytosol)
   Genes: WP_066366057.1 or WP_066366106.1 or WP_066366545.1 or WP_066371617.1 or WP_066372696.1

69. Dihydroneopterin monophosphate dephosphorylase (DNMPPA), EC 3.6.1.-
   Dihydroneopterin monophosphate + H2O => Dihydroneopterin + Phosphate  (cytosol)
   Genes: WP_066366106.1 or WP_066366545.1

70. Dihydroneopterin aldolase reversible (DHNPA2r), EC 4.1.2.25
   Dihydroneopterin <=> 6-hydroxymethyl dihydropterin + Glycolaldehyde  (cytosol)
   Genes: WP_066369631.1

71. 6-hydroxymethyl-dihydropterin pyrophosphokinase (HPPK2), EC 2.7.6.3
   6-hydroxymethyl dihydropterin + ATP => 6-hydroxymethyl-dihydropterin pyrophosphate + AMP + H+  (cytosol)

72. GTP diphosphokinase (GTPDPK), EC 2.7.6.5
   ATP + GTP => AMP + Guanosine 3'-diphosphate 5'-triphosphate + H+  (cytosol)
   Genes: WP_066365477.1 or WP_066368589.1

73. Guanosine 3'-diphosphate 5'-triphosphate 3'-diphosphatase (GDPTPDP), EC 3.1.7.2
   Guanosine 3'-diphosphate 5'-triphosphate + H2O => GTP + Diphosphate  (cytosol)

74. Hydroxyethylthiazole kinase (HETZK), EC 2.7.1.50
   4-Methyl-5-(2-hydroxyethyl)-thiazole + ATP => 4-Methyl-5-(2-phosphoethyl)-thiazole + ADP + H+  (cytosol)
   Genes: WP_066369305.1

75. Hydroxymethylpyrimidine kinase (ATP) (HMPK1), EC 2.7.1.49
   4-Amino-5-hydroxymethyl-2-methylpyrimidine + ATP => 4-Amino-2-methyl-5-phosphomethylpyrimidine + ADP + H+  (cytosol)
   Genes: WP_066369303.1 or WP_066372532.1

76. Phosphomethylpyrimidine kinase (PMPK), EC 2.7.4.7
   4-Amino-2-methyl-5-phosphomethylpyrimidine + ATP => 2-Methyl-4-amino-5-hydroxymethylpyrimidine diphosphate + ADP  (cytosol)
   Genes: WP_066369303.1 or WP_066372532.1

77. Isochorismate synthase (ICHORS), EC 5.4.4.2
   Chorismate <=> Isochorismate  (cytosol)
   Genes: WP_066371465.1

78. 3-methyl-2-oxobutanoate hydroxymethyltransferase (MOHMT), EC 2.1.2.11
   3-Methyl-2-oxobutanoate + H2O + 5,10-Methylenetetrahydrofolate => 2-Dehydropantoate + 5,6,7,8-Tetrahydrofolate  (cytosol)
   Genes: WP_066369837.1

79. 2-dehydropantoate 2-reductase (DPR), EC 1.1.1.169
   2-Dehydropantoate + H+ + NADPH => NADP+ + (R)-Pantoate  (cytosol)
   Genes: WP_066368395.1

80. NAD diphosphatase (NADDP), EC 3.6.1.9
   H2O + NAD+ => AMP + 2 H+ + NMN  (cytosol)
   Genes: WP_066367088.1

81. Nicotinamide-nucleotide adenylyltransferase (NMNAT), EC 2.7.7.18
   ATP + H+ + NMN => NAD+ + Diphosphate  (cytosol)
   Genes: WP_066367941.1

82. NAD kinase (NADK), EC 2.7.1.23
   ATP + NAD+ => ADP + H+ + NADP+  (cytosol)
   Genes: WP_066368591.1

83. NAD synthase (nh3) (NADS1), EC 6.3.1.5
   ATP + Deamino-NAD+ + Ammonium => AMP + H+ + NAD+ + Diphosphate  (cytosol)
   Genes: WP_066371060.1

84. Nicotinamidase (NNAM), EC 3.5.1.19
   H2O + Nicotinamide => Nicotinate + Ammonium  (cytosol)
   Genes: WP_084360982.1

85. Phosphopantothenoylcysteine decarboxylase (PPCDC), EC 4.1.1.36
   N-((R)-4-Phosphopantothenoyl)-L-cysteine + H+ => CO2 + Pantetheine 4'-phosphate  (cytosol)
   Genes: WP_066365099.1

86. Pantetheine-phosphate adenylyltransferase (PTPATi), EC 2.7.7.3
   ATP + H+ + Pantetheine 4'-phosphate => Dephospho-CoA + Diphosphate  (cytosol)
   Genes: WP_066368385.1

87. Dephospho-CoA kinase (DPCOAK), EC 2.7.1.24
   ATP + Dephospho-CoA => ADP + CoA + H+  (cytosol)
   Genes: WP_066370814.1

88. Ribosylnicotinamide kinase (RNMK), EC 2.7.1.22
   ATP + N Ribosylnicotinamide C11H15N2O5 => ADP + H+ + NMN  (cytosol)
   Genes: WP_066369646.1

89. O-succinylbenzoate-CoA synthase (SUCBZS), EC 4.2.1.113
   2-Succinyl-6-hydroxy-2,4-cyclohexadiene-1-carboxylate => H2O + O-Succinylbenzoate  (cytosol)
   Genes: WP_066367012.1

90. O-succinylbenzoate-CoA ligase (SUCBZL), EC 6.2.1.26
   ATP + CoA + O-Succinylbenzoate => AMP + Diphosphate + O-Succinylbenzoyl-CoA  (cytosol)
   Genes: WP_066371457.1

91. Naphthoate synthase (NPHS), EC 4.1.3.36
   O-Succinylbenzoyl-CoA => CoA + 1,4-Dihydroxy-2-naphthoate  (cytosol)
   Genes: WP_066371459.1

92. Tyrosine lyase (TYRL), EC 4.1.99.19
   S-Adenosyl-L-methionine + NADPH + L-Tyrosine => P-Cresol + 5'-Deoxyadenosine + Dehydroglycine + H+ + L-Methionine + NADP+  (cytosol)
   Genes: WP_066368183.1

93. 5'-deoxyadenosine nuclosidase (5DOAN)
   5'-Deoxyadenosine + H2O => 5'-deoxyribose + Adenine  (cytosol)

94. Pyridoxal kinase (PYDXK), EC 2.7.1.35
   ATP + Pyridoxal => ADP + H+ + Pyridoxal 5'-phosphate  (cytosol)

95. Pyridoxal 5-phosphate phosphatase (PYDXPP), EC 3.1.3.74
   H2O + Pyridoxal 5'-phosphate => Phosphate + Pyridoxal  (cytosol)
   Genes: WP_066367806.1 or WP_066367954.1 or WP_066372056.1